Lysine metabolism in Parabacteroides distasonis ERR1204048
Subsystem of AGORA2 Parabacteroides distasonis ERR1204048, a genome-scale metabolic model of Parabacteroides distasonis ERR1204048, version 2.01. It holds 7 reactions and 5 genes.
Reactions are grouped by the subsystem they have in other AGORA2 strains.

reaction | equation | compartment | EC | gene rule | PMID
L,L-diaminopimelate aminotransferase | LL-2,6-Diaminoheptanedioate + 2-Oxoglutarate <-> L-glutamate + H2O + H+ + 2,3,4,5-Tetrahydrodipicolinate | cytoplasm | 2.6.1.83 | ERR1204048.contigs.RAST.CDS.1024 | -
Dihydrodipicolinate reductase (NADPH), reversible | 2,3-Dihydrodipicolinate + H+ + NADPH <-> NADP+ + 2,3,4,5-Tetrahydrodipicolinate | cytoplasm | 1.3.1.26 | - | -
diaminopimelate epimerase | LL-2,6-Diaminoheptanedioate <-> meso-2,6-Diaminoheptanedioate | cytoplasm | 5.1.1.7 | ERR1204048.contigs.RAST.CDS.1023 | -
diaminopimelate decarboxylase | meso-2,6-Diaminoheptanedioate + H+ -> CO2 + L-lysine | cytoplasm | 4.1.1.20 | ERR1204048.contigs.RAST.CDS.2944 or ERR1204048.contigs.RAST.CDS.1617 | -
Lysine 2,3-aminomutase (EC 5.4.3.2) | L-lysine <-> (3S)-3,6-Diaminohexanoate | cytoplasm | 5.4.3.2 | ERR1204048.contigs.RAST.CDS.1206 | -
dihydrodipicolinate synthase | L-Aspartate 4-semialdehyde + Pyruvate -> 2,3-Dihydrodipicolinate + 2 H2O + H+ | cytoplasm | 4.3.3.7 | - | -
L-2-Amino-6-oxopimelate conversion to 2,3,4,5-Tetrahydrodipicolinate (spontaneous) | L-2-Amino-6-oxopimelate -> H2O + H+ + 2,3,4,5-Tetrahydrodipicolinate | cytoplasm | - | - | -

Genes: ERR1204048.contigs.RAST.CDS.1024, ERR1204048.contigs.RAST.CDS.2944, ERR1204048.contigs.RAST.CDS.1617, ERR1204048.contigs.RAST.CDS.1023, ERR1204048.contigs.RAST.CDS.1206